Organism: Methanosarcina lacustris Z-7289. Proteins placed by automatic annotation (unreviewed entries).

Member: tRNA-guanine(15) transglycosylase (EC 2.4.2.48). Genes: tgtA (MSLAZ_2930, A0A0E3S6Q4)
  guanosine(15) in tRNA + 7-cyano-7-carbaguanine = 7-cyano-7-carbaguanosine(15) in tRNA + guanine [RHEA:43164]
Other members. Genes: MSLAZ_0022 (A0A0E3S3I7)

Pathway: archaeosine-tRNA biosynthesis (trna modification) in Methanosarcina lacustris Z-7289.
